S-adenosylmethioninamine biosynthesis in Tranquillimonas rosea

Class: Amine and polyamine biosynthesis. Proteins placed by automatic annotation (unreviewed entries).

Sub-pathway: S-adenosylmethioninamine from S-adenosyl-L-methionine
Step 1 of 1: adenosylmethionine decarboxylase (EC 4.1.1.50). Genes: speH (SAMN04490244_101108, A0A1H9PBM9)
  S-adenosyl-L-methionine + H(+) = S-adenosyl 3-(methylsulfanyl)propylamine + CO2 [RHEA:15981]
